7,8-dihydroneopterin triphosphate biosynthesis in Hyphomonas beringensis

Class: Cofactor biosynthesis. Proteins placed by automatic annotation (unreviewed entries).

Sub-pathway: 7,8-dihydroneopterin triphosphate from GTP
Step 1 of 1: GTP cyclohydrolase I (EC 3.5.4.16). Genes: folE (HY29_09355, A0A062UEX4)
  GTP + H2O = 7,8-dihydroneopterin 3'-triphosphate + formate + H(+) [RHEA:17473]
